A KEGG organism pathway
Organism: Oncorhynchus gorbuscha (pink salmon) (Eukaryotes > Animals > Fishes > other Teleostei)
Derived from the reference map by orthology, which does not show that the pathway is active here.

## Reaction sequence 1
(1) L-Glutamate => 4-Aminobutanoate. L-Glutamate <=> 4-Aminobutanoate + CO2 (R00261, EC 4.1.1.15). Catalysed by glutamate decarboxylase: 124009106, 124010033, 124010100, gad2 (124039711), 124041542, gad1a (124042889).
(2) 4-Aminobutanoate <=> Succinate semialdehyde. 4-Aminobutanoate + 2-Oxoglutarate <=> Succinate semialdehyde + L-Glutamate (R01648, EC 2.6.1.19). Catalysed by 4-aminobutyrate aminotransferase / (S)-3-amino-2-methylpropionate transaminase: 124015551, abat (124019821).
(3) Succinate semialdehyde => Succinate. Succinate semialdehyde + NAD+ + H2O <=> Succinate + NADH + H+ (R00713, EC 1.2.1.24). Catalysed by succinate-semialdehyde dehydrogenase: aldh5a1 (123997800), 124005858.

## Further reactions
L-Glutamate <=> Ammonia + 2-Oxoglutarate. L-Glutamate + NAD+ + H2O <=> 2-Oxoglutarate + Ammonia + NADH + H+ (R00243, EC 1.4.1.3). Catalysed by glutamate dehydrogenase (NAD(P)+): 124038198, 124040063, 124041333, 124048135.
L-Glutamate <=> Ammonia + 2-Oxoglutarate. L-Glutamate + NADP+ + H2O <=> 2-Oxoglutarate + Ammonia + NADPH + H+ (R00248, EC 1.4.1.3). Catalysed by glutamate dehydrogenase (NAD(P)+): 124038198, 124040063, 124041333, 124048135.
L-Glutamate => L-Glutamine. ATP + L-Glutamate + Ammonia <=> ADP + Orthophosphate + L-Glutamine (R00253, EC 6.3.1.2). Catalysed by glutamine synthetase: glulb (123997958), 124009593, 124037123, 124041800, 124048910.
L-Glutamine => Ammonia + L-Glutamate. L-Glutamine + H2O <=> L-Glutamate + Ammonia (R00256, EC 3.5.1.2, 6.3.5.5). Catalysed by glutaminase: glsl (124002630), 124003808, 124008297, 124011262, 124025846, 124031736, 124043795, 124045715; carbamoyl-phosphate synthase / aspartate carbamoyltransferase / dihydroorotase: 123990792, 124019348.
Ammonia => Carbamoyl phosphate. 2 ATP + Ammonia + CO2 + H2O <=> 2 ADP + Orthophosphate + Carbamoyl phosphate (R00149, EC 6.3.4.16). Catalysed by carbamoyl-phosphate synthase (ammonia): cps1 (124044011).
L-Glutamine => Carbamoyl phosphate. 2 ATP + L-Glutamine + HCO3- + H2O <=> 2 ADP + Orthophosphate + L-Glutamate + Carbamoyl phosphate (R00575, EC 6.3.5.5). Catalysed by carbamoyl-phosphate synthase / aspartate carbamoyltransferase / dihydroorotase: 123990792, 124019348.
2-Oxoglutaramate => 2-Oxoglutarate. 2-Oxoglutaramate + H2O <=> 2-Oxoglutarate + Ammonia (R00269, EC 3.5.1.3). Catalysed by omega-amidase: nit2 (123995775).
L-Glutamine => D-Glucosamine 6-phosphate. L-Glutamine + D-Fructose 6-phosphate <=> L-Glutamate + D-Glucosamine 6-phosphate (R00768, EC 2.6.1.16). Catalysed by glutamine---fructose-6-phosphate transaminase (isomerizing): 123993249, gfpt2 (124007459), 124011087, 124034329, 124036292.
L-Glutamine => 5-Phosphoribosylamine. 5-Phosphoribosylamine + Diphosphate + L-Glutamate <=> L-Glutamine + 5-Phospho-alpha-D-ribose 1-diphosphate + H2O (R01072, EC 2.4.2.14). Catalysed by amidophosphoribosyltransferase: 123996808, 124037871.
(S)-1-Pyrroline-5-carboxylate <=> L-Glutamate. (S)-1-Pyrroline-5-carboxylate + NAD+ + 2 H2O <=> L-Glutamate + NADH + H+ (R00707, EC 1.2.1.88). Catalysed by 1-pyrroline-5-carboxylate dehydrogenase: aldh4a1 (124003218), 124031374.
(S)-1-Pyrroline-5-carboxylate <=> L-Glutamate. (S)-1-Pyrroline-5-carboxylate + NADP+ + 2 H2O <=> L-Glutamate + NADPH + H+ (R00708, EC 1.2.1.88). Catalysed by 1-pyrroline-5-carboxylate dehydrogenase: aldh4a1, 124031374.
Citrate => beta-Citryl-L-glutamate. ATP + Citrate + L-Glutamate <=> ADP + Orthophosphate + beta-Citryl-L-glutamate (R10677, EC 6.3.1.17). Catalysed by beta-citrylglutamate/N-acetylaspartylglutamate synthase: 124017459, 124031877.
L-Alanine <=> Pyruvate. L-Alanine + 2-Oxoglutarate <=> Pyruvate + L-Glutamate (R00258, EC 2.6.1.2). Catalysed by alanine transaminase: si:ch211-217a12.1 (123991337), 123996472, 124009367, 124009368, 124009791, 124033862, 124035854, 124039577, 124041717.
L-Alanine => Pyruvate. L-Alanine + Glyoxylate <=> Pyruvate + Glycine (R00369, EC 2.6.1.44). Catalysed by alanine-glyoxylate transaminase / (R)-3-amino-2-methylpropionate-pyruvate transaminase: agxt2 (123999388); alanine-glyoxylate transaminase / serine-glyoxylate transaminase / serine-pyruvate transaminase: agxta (123996542), agxtb (124010175).
2-Oxosuccinamate => Oxaloacetate. 2-Oxosuccinamate + H2O <=> Oxaloacetate + Ammonia (R00348, EC 3.5.1.3). Catalysed by omega-amidase: nit2.
L-Aspartate <=> Oxaloacetate. L-Aspartate + 2-Oxoglutarate <=> Oxaloacetate + L-Glutamate (R00355, EC 2.6.1.1). Catalysed by aspartate aminotransferase, cytoplasmic: 124018279, got1l1 (124035212), 124038390, 124040336; aspartate aminotransferase, mitochondrial: 124000728, 124033711, 124035692, got2a (124036989).
L-Aspartate => Oxaloacetate. L-Aspartate + H2O + Oxygen <=> Oxaloacetate + Ammonia + Hydrogen peroxide (R00357, EC 1.4.3.2). Catalysed by L-amino-acid oxidase: 123993959, 124004792.
D-Aspartate => Oxaloacetate. D-Aspartate + H2O + Oxygen <=> Oxaloacetate + Ammonia + Hydrogen peroxide (R00359, EC 1.4.3.1). Catalysed by D-aspartate oxidase: ddo (124046695).
L-Asparagine => L-Aspartate. L-Asparagine + H2O <=> L-Aspartate + Ammonia (R00485, EC 3.5.1.1). Catalysed by L-asparaginase / beta-aspartyl-peptidase: si:dkey-103j14.5 (124038744), asrgl1 (124041271).
L-Aspartate => N-Acetyl-L-aspartate. Acetyl-CoA + L-Aspartate <=> CoA + N-Acetyl-L-aspartate (R00487, EC 2.3.1.17). Catalysed by aspartate N-acetyltransferase: 124008602, 124013596, 124020764.
N-Acetyl-L-aspartate => L-Aspartate. N-Acetyl-L-aspartate + H2O <=> Acetate + L-Aspartate (R00488, EC 3.5.1.15). Catalysed by aspartoacylase: aspa (124010654).
L-Aspartate <=> L-Asparagine. ATP + L-Aspartate + L-Glutamine + H2O <=> AMP + Diphosphate + L-Asparagine + L-Glutamate (R00578, EC 6.3.5.4). Catalysed by asparagine synthase (glutamine-hydrolysing): 124013367, asns (124043347).
L-Aspartate => N6-(1,2-Dicarboxyethyl)-AMP. GTP + IMP + L-Aspartate <=> GDP + Orthophosphate + N6-(1,2-Dicarboxyethyl)-AMP (R01135, EC 6.3.4.4). Catalysed by adenylosuccinate synthase: 123995161, 124001359, 124007299, 124007638, 124038627, adss2 (124040279), 124046416.
N6-(1,2-Dicarboxyethyl)-AMP => Fumarate. N6-(1,2-Dicarboxyethyl)-AMP <=> Fumarate + AMP (R01083, EC 4.3.2.2). Catalysed by adenylosuccinate lyase: 124000351, 124015487.
L-Aspartate => N-Carbamoyl-L-aspartate. Carbamoyl phosphate + L-Aspartate <=> Orthophosphate + N-Carbamoyl-L-aspartate (R01397, EC 2.1.3.2). Catalysed by carbamoyl-phosphate synthase / aspartate carbamoyltransferase / dihydroorotase: 123990792, 124019348.
L-Aspartate => N-(L-Arginino)succinate. ATP + L-Citrulline + L-Aspartate <=> AMP + Diphosphate + N-(L-Arginino)succinate (R01954, EC 6.3.4.5). Catalysed by argininosuccinate synthase: ass1 (124006839).
N-(L-Arginino)succinate => Fumarate. N-(L-Arginino)succinate <=> Fumarate + L-Arginine (R01086, EC 4.3.2.1). Catalysed by argininosuccinate lyase: asl (123994788).
N-Acetyl-L-aspartate => N-Acetylaspartylglutamate. ATP + N-Acetyl-L-aspartate + L-Glutamate <=> ADP + Orthophosphate + N-Acetylaspartylglutamate (R10678, EC 6.3.2.41). Catalysed by beta-citrylglutamate/N-acetylaspartylglutamate synthase: 124017459, 124031877.

## Compounds on the reference map, across all species
Ammonia; Pyruvate; L-Glutamate; 2-Oxoglutarate; Oxaloacetate; L-Alanine; Succinate; L-Aspartate; L-Glutamine; Fumarate; L-Asparagine; Citrate; Carbamoyl phosphate; Succinate semialdehyde; 4-Aminobutanoate; D-Glucosamine 6-phosphate; D-Aspartate; N-Carbamoyl-L-aspartate; 2-Oxoglutaramate; N-Acetyl-L-aspartate; 2-Oxosuccinamate; 5-Phosphoribosylamine; N-(L-Arginino)succinate; N6-(1,2-Dicarboxyethyl)-AMP; (S)-1-Pyrroline-5-carboxylate; N-Acetylaspartylglutamate; beta-Citryl-L-glutamate; N-Acetylaspartylglutamylglutamate

The pathway described above: Alanine, aspartate and glutamate metabolism - Oncorhynchus gorbuscha (pink salmon)
KEGG pathway ogo00250
Class: Metabolism > Amino acid metabolism

## Modules complete in this genome
GABA (gamma-Aminobutyrate) shunt (M00027)

## Related pathways
Glycolysis / Gluconeogenesis; Citrate cycle (TCA cycle); Arginine biosynthesis; Purine metabolism; Pyrimidine metabolism; Glycine, serine and threonine metabolism; Arginine and proline metabolism; Histidine metabolism; beta-Alanine metabolism; D-Amino acid metabolism; Glutathione metabolism; Amino sugar and nucleotide sugar metabolism; Pyruvate metabolism; Glyoxylate and dicarboxylate metabolism; Butanoate metabolism; Nicotinate and nicotinamide metabolism; Pantothenate and CoA biosynthesis; Porphyrin metabolism; Nitrogen metabolism
